Tricarboxylic acid cycle in Pontimonas salivibrio

Class: Carbohydrate metabolism. Proteins placed by automatic annotation (unreviewed entries).

Sub-pathway: succinyl-CoA from 2-oxoglutarate (dehydrogenase route)
Step 1 of 1: dihydrolipoyllysine-residue succinyltransferase (EC 2.3.1.61); oxoglutarate dehydrogenase (succinyl-transferring) (EC 1.2.4.2). Genes: C3B54_111467 (A0A2L2BRW9)
  N(6)-[(R)-dihydrolipoyl]-L-lysyl-[protein] + succinyl-CoA = N(6)-[(R)-S(8)-succinyldihydrolipoyl]-L-lysyl-[protein] + CoA [RHEA:15213]
  N(6)-[(R)-lipoyl]-L-lysyl-[protein] + 2-oxoglutarate + H(+) = N(6)-[(R)-S(8)-succinyldihydrolipoyl]-L-lysyl-[protein] + CO2 [RHEA:12188]

Sub-pathway: succinate from succinyl-CoA (ligase route)
Step 1 of 1: succinate--CoA ligase (ADP-forming) (EC 6.2.1.5); succinate--CoA ligase (GDP-forming) (EC 6.2.1.4). Genes: sucD (C3B54_11368, A0A2L2BNW9), sucC (C3B54_11367, A0A2L2BNY1)
  succinate + ATP + CoA = succinyl-CoA + ADP + phosphate [RHEA:17661]
  GTP + succinate + CoA = succinyl-CoA + GDP + phosphate [RHEA:22120]

Sub-pathway: fumarate from succinate (eukaryal route)
Step 1 of 1: succinate dehydrogenase (EC 1.3.5.1). Genes: C3B54_111675 (A0A2L2BSI9)
  a quinone + succinate = fumarate + a quinol [RHEA:40523]

Sub-pathway: (S)-malate from fumarate
Step 1 of 1: fumarate hydratase (EC 4.2.1.2). Genes: fumC (C3B54_11531, A0A2L2BPC5)
  (S)-malate = fumarate + H2O [RHEA:12460]

Sub-pathway: oxaloacetate from (S)-malate (quinone route)
Step 1 of 1: malate dehydrogenase (quinone) (EC 1.1.5.4). Genes: mqo (C3B54_111725, A0A2L2BSJ5)
  (S)-malate + a quinone = a quinol + oxaloacetate [RHEA:46012]

Sub-pathway: isocitrate from oxaloacetate
Step 1 of 2: citrate synthase (unknown stereospecificity) (EC 2.3.3.16); citrate (Si)-synthase (EC 2.3.3.1). Genes: C3B54_111563 (A0A2L2BS78)
  oxaloacetate + acetyl-CoA + H2O = citrate + CoA + H(+) [RHEA:16845]
Step 2 of 2: aconitate hydratase (EC 4.2.1.3). Genes: C3B54_11941 (A0A2L2BQL9)
  citrate = D-threo-isocitrate [RHEA:10336]
